Organism: Spirodela polyrhiza
Source: MapMan bin assignment (PLAZA 5.0)

Galacturonosyltransferase (6):
Spipo1G0036100, Spipo12G0008200, Spipo24G0025400, Spipo0G0167500, Spipo22G0015800, Spipo2G0114200

Glucuronosyltransferase activities (3):
Spipo1G0029100, Spipo4G0090700, Spipo15G0019300

Xylosyltransferase activities (6):
Spipo10G0048400, Spipo13G0022500, Spipo23G0032500, Spipo25G0007700, Spipo29G0019200, Spipo9G0032100

MapMan bin: Cell wall organisation > hemicellulose > xylan > biosynthesis
Identifier: 21.2.2.1
Parent bin: Cell wall organisation > hemicellulose > xylan
Child terms with annotated genes: Cell wall organisation > hemicellulose > xylan > biosynthesis > galacturonosyltransferase (6); Cell wall organisation > hemicellulose > xylan > biosynthesis > glucuronosyltransferase activities (3); Cell wall organisation > hemicellulose > xylan > biosynthesis > xylosyltransferase activities (6)
